ORUFI03G33630 targets
Oryza rufipogon, PlantRegMap

Method: promoter scan with the factor's binding motif, no further support

Genes with the motif in their promoter (175):
EPlORUG00000000935 EPlORUG00000000936 EPlORUG00000001744 EPlORUG00000001803 EPlORUG00000002337 EPlORUG00000002351 EPlORUG00000002476 EPlORUG00000002477 EPlORUG00000002480 EPlORUG00000002489 EPlORUG00000002510 EPlORUG00000002511 EPlORUG00000002514 EPlORUG00000002518 EPlORUG00000002523 EPlORUG00000002548 EPlORUG00000002642 EPlORUG00000002903 EPlORUG00000002999 EPlORUG00000003044 EPlORUG00000003128 ORUFI01G00120 ORUFI01G02710 ORUFI01G03900 ORUFI01G08510
ORUFI01G13700 ORUFI01G15300 ORUFI01G16390 ORUFI01G16680 ORUFI01G17400 ORUFI01G18700 ORUFI01G20890 ORUFI01G25580 ORUFI01G28070 ORUFI01G35070 ORUFI01G36810 ORUFI01G38960 ORUFI01G40030 ORUFI01G42860 ORUFI01G44020 ORUFI01G44250 ORUFI02G01510 ORUFI02G03670 ORUFI02G04350 ORUFI02G05890 ORUFI02G08130 ORUFI02G09850 ORUFI02G11860 ORUFI02G12670 ORUFI02G14270
ORUFI02G14850 ORUFI02G28530 ORUFI02G32870 ORUFI02G33260 ORUFI02G33710 ORUFI02G36190 ORUFI02G37220 ORUFI03G02030 ORUFI03G02730 ORUFI03G07600 ORUFI03G08140 ORUFI03G11530 ORUFI03G12560 ORUFI03G12640 ORUFI03G14050 ORUFI03G15070 ORUFI03G19590 ORUFI03G22590 ORUFI03G26010 ORUFI03G28190 ORUFI03G29310 ORUFI03G32480 ORUFI03G34170 ORUFI03G38850 ORUFI03G40750
ORUFI04G00330 ORUFI04G01590 ORUFI04G04900 ORUFI04G07070 ORUFI04G07900 ORUFI04G11840 ORUFI04G11950 ORUFI04G15450 ORUFI04G16270 ORUFI04G31260 ORUFI05G00980 ORUFI05G01060 ORUFI05G09830 ORUFI05G16390 ORUFI05G17090 ORUFI05G19550 ORUFI05G20340 ORUFI05G20830 ORUFI05G23230 ORUFI05G28230 ORUFI05G30310 ORUFI06G01490 ORUFI06G04620 ORUFI06G09610 ORUFI06G20250
ORUFI06G20580 ORUFI06G27020 ORUFI06G27660 ORUFI07G05480 ORUFI07G08120 ORUFI07G08260 ORUFI07G08410 ORUFI07G08730 ORUFI07G10580 ORUFI07G11940 ORUFI07G12620 ORUFI07G13190 ORUFI07G16210 ORUFI07G20980 ORUFI07G26030 ORUFI08G10390 ORUFI08G13080 ORUFI08G15990 ORUFI08G20320 ORUFI08G21920 ORUFI08G22740 ORUFI08G24070 ORUFI08G24080 ORUFI08G24150 ORUFI08G24780
ORUFI08G26070 ORUFI09G02500 ORUFI09G03250 ORUFI09G03640 ORUFI09G04420 ORUFI09G05300 ORUFI09G05430 ORUFI09G06410 ORUFI09G13480 ORUFI09G14870 ORUFI09G18180 ORUFI09G18700 ORUFI09G19570 ORUFI09G21950 ORUFI09G21960 ORUFI10G00210 ORUFI10G02550 ORUFI10G02590 ORUFI10G07420 ORUFI10G15690 ORUFI10G16900 ORUFI10G17270 ORUFI10G18350 ORUFI10G18800 ORUFI11G01480
ORUFI11G04420 ORUFI11G04510 ORUFI11G05020 ORUFI11G05090 ORUFI11G08620 ORUFI11G11530 ORUFI11G16670 ORUFI11G17700 ORUFI11G18190 ORUFI11G18920 ORUFI11G21260 ORUFI11G21380 ORUFI11G22400 ORUFI11G24440 ORUFI11G24500 ORUFI11G24780 ORUFI11G25800 ORUFI12G01410 ORUFI12G06860 ORUFI12G08530 ORUFI12G09910 ORUFI12G13570 ORUFI12G19610 ORUFI12G20790 ORUFI12G22610
